S-adenosyl-L-methionine biosynthesis in Candidatus Nitrosopumilus sediminis

Class: Amino-acid biosynthesis. Proteins placed by automatic annotation (unreviewed entries).

Other members. Genes: NSED_00120 (K0BA39)
